MapMan bin: Vesicle trafficking > ER export trafficking > vesicle tethering > TRAPP-I tethering complex > component TRAPPC5/TRS31
Species: Triticum dicoccoides
Database: MapMan bin assignment (PLAZA 5.0)
Identifier: 22.1.3.1.5
Parent bin: Vesicle trafficking > ER export trafficking > vesicle tethering > TRAPP-I tethering complex

Genes assigned to this bin (4):
LOC119354326, TRIDC4AG052530, LOC119312742, LOC119363494
